# DNA damage response > homologous recombination repair (HR) > Smc5-Smc6 complex > NSE1-NSE3-NSE4 subcomplex > Kleisin-like bridging component NSE4

Organism: Eragrostis curvula
Source: MapMan bin assignment (PLAZA 5.0)

Genes assigned to this bin (6):
EJB05_48367, EJB05_24692, EJB05_41573, EJB05_48366, EJB05_48333, EJB05_55543

Identifier: 14.3.6.2.1
Parent bin: DNA damage response > homologous recombination repair (HR) > Smc5-Smc6 complex > NSE1-NSE3-NSE4 subcomplex
